Bacterial invasion of epithelial cells - Pleuronectes platessa (European plaice)
KEGG pathway pplt05100
Organism: Pleuronectes platessa (European plaice) (Eukaryotes > Animals > Fishes > other Teleostei)
Projected from a reference pathway through KEGG orthologs, so not all of it need apply to this organism.
Class: Human Diseases > Infectious disease: bacterial

Interactions and regulation (reference wiring, genes placed by orthology)
- cdh1 activates ctnnb1/128461635 [CTNNB1].
- ctnnb1/128461635 [CTNNB1] is linked to ctnna2/ctnna1 and arhgap10 (relation type not given).
- cbl/128456679 [CBL] ubiquitinates met.
- met phosphorylates gab1/128430184 [GAB1].
- gab1/128430184 [GAB1] activates pik3r3b group (pik3r3b, pik3r2, pik3r1, pik3cb, pik3cd, 128438364 [PIK3R1_2_3], 128448214 [PIK3R1_2_3], 128454882 [PIK3R1_2_3], zgc:158659, 128447885 [PIK3CA_B_D], 128454486 [PIK3CA_B_D]) and crkl/crk/128457180 [CRK].
- pik3r3b group activates cdc42l group (cdc42l, cdc42, 128443036 [CDC42], 128462038 [CDC42]).
- cdc42l group activates waslb/wasla.
- waslb/wasla activates arpc5b group (arpc5b, arpc4, arpc3, arpc1b, arpc1a, arpc2, 128453290 [ACTR2], 128454973 [ARPC5], 128425712 [ARPC4], zgc:86896).
- crkl/crk/128457180 [CRK] activates dock1.
- src/128448975 [SRC] activates hcls1/128444487 [CTTN] and ptk2aa/128450035 [PTK2].
- hcls1/128444487 [CTTN] activates dnm1a group (dnm1a, dnm3b, dnm2a, 128430886 [DNM2]).
- ptk2aa/128450035 [PTK2] activates bcar1.
- fn1b/128455746 [FN1] activates itga5 group (itga5, itgb1a, 128456486 [ITGA5], 128454155 [ITGB1]).
- itga5 group activates ilk/128439662 [ILK].
- 128440630 [ARHGEF26] activates rhogd/rhogb.
- rhogd/rhogb activates elmo1/elmo2/elmo3.
- elmo1/elmo2/elmo3 activates dock1.
- wasf1/wasf2 activates arpc5b group.

Genes
- zgc:158659 (128430378): phosphatidylinositol 4,5-bisphosphate 3-kinase catalytic subunit alpha isoform [K00922; EC 2.7.1.153]
- pik3cb (128439845): phosphatidylinositol 4,5-bisphosphate 3-kinase catalytic subunit beta isoform [K00922; EC 2.7.1.153]
- pik3cd (128442970): phosphatidylinositol 4,5-bisphosphate 3-kinase catalytic subunit delta isoform isoform X1 [K00922; EC 2.7.1.153]
- 128447885: phosphatidylinositol 4,5-bisphosphate 3-kinase catalytic subunit alpha isoform [K00922; EC 2.7.1.153]
- 128454486: phosphatidylinositol 4,5-bisphosphate 3-kinase catalytic subunit alpha isoform [K00922; EC 2.7.1.153]
- dnm1a (128425225): dynamin-1a [K01528; EC 3.6.5.5]
- dnm3b (128454498): dynamin-3 [K01528; EC 3.6.5.5]
- ctnnb1 (128449497): catenin beta 1 [K02105]
- 128461635: catenin beta 1 [K02105]
- 128438364: phosphoinositide-3-kinase regulatory subunit alpha/beta/delta [K02649]
- 128448214: phosphoinositide-3-kinase regulatory subunit alpha/beta/delta [K02649]
- pik3r3b (128448269): phosphoinositide-3-kinase regulatory subunit alpha/beta/delta [K02649]
- 128454882: phosphoinositide-3-kinase regulatory subunit alpha/beta/delta [K02649]
- pik3r2 (128455193): phosphoinositide-3-kinase regulatory subunit alpha/beta/delta [K02649]
- pik3r1 (128462281): phosphoinositide-3-kinase regulatory subunit alpha/beta/delta [K02649]
- 128443036: cell division control protein 42 [K04393]
- cdc42l (128449542): cell division control protein 42 [K04393]
- cdc42 (128453089): cell division control protein 42 [K04393]
- 128462038: cell division control protein 42 [K04393]
- crkl (128424845): C-crk adapter molecule crk [K04438]
- crk (128440140): C-crk adapter molecule crk [K04438]
- 128457180: C-crk adapter molecule crk [K04438]
- 128442000: rho-related GTP-binding protein RhoA-C [K04513]
- 128442343: rho-related GTP-binding protein RhoA-D [K04513]
- clta (128436775): clathrin light chain A [K04644]
- cltb (128445450): clathrin light chain B [K04645]
- cltcl1 (128438740): clathrin heavy chain [K04646]
- 128440781: clathrin heavy chain [K04646]
- cltca (128456906): clathrin heavy chain [K04646]
- cbl (128439631): E3 ubiquitin-protein ligase CBL [K04707; EC 2.3.2.27]
- 128456679: E3 ubiquitin-protein ligase CBL [K04707; EC 2.3.2.27]
- met (128444037): hepatocyte growth factor receptor isoform X1 [K05099; EC 2.7.10.1]
- cdh1 (128453345): cadherin-1 [K05689]
- ctnna2 (128437438): catenin alpha [K05691]
- ctnna1 (128445479): catenin alpha [K05691]
- 128453226: vinculin [K05700]
- src (128442484): proto-oncogene tyrosine-protein kinase Src isoform X1 [K05704; EC 2.7.10.2]
- 128448975: proto-oncogene tyrosine-protein kinase Src [K05704; EC 2.7.10.2]
- fn1b (128444710): fibronectin 1 [K05717]
- 128455746: fibronectin 1 [K05717]
- itgb1a (128425451): integrin beta 1 [K05719]
- 128454155: integrin beta 1 [K05719]
- 128450035: focal adhesion kinase 1 isoform X1 [K05725; EC 2.7.10.2]
- ptk2aa (128461207): protein tyrosine kinase 2aa isoform X1 [K05725; EC 2.7.10.2]
- bcar1 (128444320): breast cancer anti-estrogen resistance 1 [K05726]
- wasf2 (128461795): WAS protein family, member 2 [K05748]
- wasf1 (128460188): WAS protein family, member 1 [K05753]
- arpc5b (128447997): actin related protein 2/3 complex, subunit 5 [K05754]
- 128454973: actin related protein 2/3 complex, subunit 5 [K05754]
- 128425712: actin related protein 2/3 complex, subunit 4 [K05755]
- arpc4 (128448143): actin related protein 2/3 complex, subunit 4 [K05755]
- arpc3 (128424865): actin related protein 2/3 complex, subunit 3 [K05756]
- arpc1b (128437171): actin related protein 2/3 complex, subunit 1A/1B [K05757]
- arpc1a (128437240): actin related protein 2/3 complex, subunit 1A/1B [K05757]
- zgc:86896 (128459020): actin related protein 2/3 complex, subunit 1A/1B [K05757]
- arpc2 (128431147): actin related protein 2/3 complex, subunit 2 [K05758]
- hcls1 (128428862): cortactin [K06106]
- 128444487: cortactin [K06106]
- 128439662: integrin-linked protein kinase isoform X1 [K06272; EC 2.7.11.1]
- ilk (128457102): integrin-linked protein kinase [K06272; EC 2.7.11.1]
- cav1 (128444552): caveolin 1 [K06278]
- shc1 (128449372): SHC-transforming protein 1 [K06279]
- itga5 (128442197): integrin alpha 5 [K06484]
- 128456486: integrin alpha 5 [K06484]
- rhogd (128445775): Ras homolog gene family, member G [K07863]
- rhogb (128456794): Ras homolog gene family, member G [K07863]
- 128430184: GRB2-associated-binding protein 1 [K09593]
- gab1 (128434386): GRB2-associated-binding protein 1 [K09593]
- elmo1 (128461284): engulfment and cell motility protein 1 [K12366]
- cav4a (128424902): caveolin 2 [K12958]
- cav4b (128442106): caveolin 2 [K12958]
- cav2 (128444910): caveolin 2 [K12958]
- cav3 (128458256): caveolin 3 [K12959]
- dock1 (128426666): dedicator of cytokinesis protein 1 [K13708]
- mad2l2 (128441756): mitotic spindle assembly checkpoint protein MAD2B [K13728]
- arhgap10 (128437555): Rho GTPase-activating protein 10 [K13736]
- cd2ap (128459760): CD2-associated protein [K13738]
- 128440630: Rho guanine nucleotide exchange factor 26 [K13744]
- 128436985: septin 3/9/12 [K16938]
- septin3 (128436989): septin 3/9/12 [K16938]
- septin12 (128458347): septin 3/9/12 [K16938]
- 128459065: septin 3/9/12 [K16938]
- septin6 (128445471): septin 6/8/11 [K16939]
- 128445791: septin 6/8/11 [K16939]
- septin8a (128456712): septin 6/8/11 [K16939]
- zgc:63587 (128438063): septin 2 [K16942]
- septin2 (128455188): septin 2 [K16942]
- 128453290: actin-related protein 2 [K17260]
- shc2 (128447815): SHC-transforming protein 2 [K17447]
- shc3 (128425391): SHC-transforming protein 3 [K17448]
- 128441836: SHC-transforming protein 4 [K17449]
- elmo2 (128459286): engulfment and cell motility protein 2 [K18985]
- elmo3 (128445081): engulfment and cell motility protein 3 [K19241]
- 128430886: dynamin-2 isoform X1 [K23484; EC 3.6.5.5]
- dnm2a (128459035): dynamin-3 isoform X1 [K23484; EC 3.6.5.5]
- waslb (128428749): neural Wiskott-Aldrich syndrome protein [K23612]
- wasla (128445018): neural Wiskott-Aldrich syndrome protein [K23612]
